# Vesicle trafficking > endocytic trafficking > ESCRT-mediated sorting > ESCRT-I complex > auxiliary VPS23-interacting component SH3P2

Organism: Cucumis sativus L.
Source: MapMan bin assignment (PLAZA 5.0)

Genes assigned to this bin (1):
- CsaV3_2G015220

Identifier: 22.4.1.1.4
Parent bin: Vesicle trafficking > endocytic trafficking > ESCRT-mediated sorting > ESCRT-I complex
